Organism: Oryza sativa ssp. japonica
Source: MapMan bin assignment (PLAZA 5.0)

Genes assigned to this bin (3):
- LOC107275911 (protein DETOXIFICATION 42)
- LOC4332069 (protein DETOXIFICATION 42)
- LOC4348274 (protein DETOXIFICATION 42)

MapMan bin: Nutrient uptake > metal homeostasis > iron > long-distance iron transport > ferric-citrate complex transporter (FRD)
Identifier: 25.4.2.5.1
Parent bin: Nutrient uptake > metal homeostasis > iron > long-distance iron transport
